Pathway: O-Antigen repeat unit biosynthesis - Shouchella clausii
KEGG pathway bcl00542
Organism: Shouchella clausii (Prokaryotes > Bacteria > Bacilli > Shouchella)
Derived from the reference map by orthology, which does not show that the pathway is active here.
Class: Metabolism > Glycan biosynthesis and metabolism

O-antigen is a repetitive glycan polymer synthesized as the most variable part in the lipopolysaccharide (LPS) biosynthesis (map00541). Structural diversity of O-antigen repeat units results from genetic diversity as summarized here for completely sequenced Escherichia coli genomes, many of which are for pathogenic strains.

Genes:
- tagO (ABC3164): undecaprenyl-phosphate N-acetylglucosaminyl 1-phosphate transferase [K02851; EC 2.7.8.33, 2.7.8.35]
